A KEGG organism pathway
Organism: Ruegeria sp. THAF33 (Prokaryotes > Bacteria > Alphaproteobacteria > Ruegeria)
Derived from the reference map by orthology, which does not show that the pathway is active here.

## Reaction sequence 1
(1) Pyruvate + Thiamin diphosphate => 2-(alpha-Hydroxyethyl)thiamine diphosphate. Pyruvate + Thiamin diphosphate <=> 2-(alpha-Hydroxyethyl)thiamine diphosphate + CO2 (R00014, EC 1.2.4.1). Catalysed by pyruvate dehydrogenase E1 component subunit alpha: acoA (FIU92_09415); pyruvate dehydrogenase E1 component subunit beta: bfmBAB (FIU92_09420); pyruvate dehydrogenase E1 component: aceE (FIU92_20730).
(2) 2-(alpha-Hydroxyethyl)thiamine diphosphate + Enzyme N6-(lipoyl)lysine <=> [Dihydrolipoyllysine-residue acetyltransferase] S-acetyldihydrolipoyllysine + Thiamin diphosphate (R03270, EC 1.2.4.1). Catalysed by pyruvate dehydrogenase E1 component subunit alpha: acoA; pyruvate dehydrogenase E1 component subunit beta: bfmBAB; pyruvate dehydrogenase E1 component: aceE.
(3) [Dihydrolipoyllysine-residue acetyltransferase] S-acetyldihydrolipoyllysine => Acetyl-CoA + Enzyme N6-(dihydrolipoyl)lysine. Acetyl-CoA + Enzyme N6-(dihydrolipoyl)lysine <=> CoA + [Dihydrolipoyllysine-residue acetyltransferase] S-acetyldihydrolipoyllysine (R02569, EC 2.3.1.12). Catalysed by pyruvate dehydrogenase E2 component (dihydrolipoyllysine-residue acetyltransferase): pdhC (FIU92_09425).
* Alternative to steps 1-3: Pyruvate => Acetyl-CoA. Pyruvate + CoA + NAD+ <=> Acetyl-CoA + CO2 + NADH + H+ (R00209, EC 1.2.1.104). Catalysed by pyruvate dehydrogenase E1 component subunit alpha: acoA; pyruvate dehydrogenase E1 component subunit beta: bfmBAB; pyruvate dehydrogenase E1 component: aceE; dihydrolipoyl dehydrogenase: lpd2 (FIU92_09330), lpd3 (FIU92_19825), lpd1 (FIU92_01260); pyruvate dehydrogenase E2 component (dihydrolipoyllysine-residue acetyltransferase): pdhC.
(4) Enzyme N6-(dihydrolipoyl)lysine <=> Enzyme N6-(lipoyl)lysine. Enzyme N6-(dihydrolipoyl)lysine + NAD+ <=> Enzyme N6-(lipoyl)lysine + NADH + H+ (R07618, EC 1.8.1.4). Catalysed by dihydrolipoyl dehydrogenase: lpd2, lpd3, lpd1.

## Reaction sequence 2
(1) Octanoyl-[acp] => [Lipoyl-carrier protein E2]-N6-octanoyl-L-lysine. Octanoyl-[acp] + Lipoyl-carrier protein E2 <=> [Lipoyl-carrier protein E2]-N6-octanoyl-L-lysine + Acyl-carrier protein (R12427, EC 2.3.1.181). Catalysed by lipoyl(octanoyl) transferase: lipB (FIU92_05750).
(2) [Lipoyl-carrier protein E2]-N6-octanoyl-L-lysine => Enzyme N6-(dihydrolipoyl)lysine. [Lipoyl-carrier protein E2]-N6-octanoyl-L-lysine + [Fe-S] cluster scaffold protein carrying a [4Fe-4S]2+ cluster + 2 S-Adenosyl-L-methionine + 2 Reduced [2Fe-2S] ferredoxin + 8 H+ <=> Enzyme N6-(dihydrolipoyl)lysine + [Fe-S] cluster scaffold protein + 2 Hydrogen sulfide + 4 Fe2+ + 2 L-Methionine + 2 5'-Deoxyadenosine + 2 Oxidized [2Fe-2S] ferredoxin (R12423, EC 2.8.1.8). Catalysed by lipoyl synthase: lipA1 (FIU92_06695), lipA2 (FIU92_19830).
(3) From the substrate of step 1: Octanoyl-[acp] => [Glycine cleavage system H]-N6-octanoyl-L-lysine. Octanoyl-[acp] + Glycine cleavage system H <=> [Glycine cleavage system H]-N6-octanoyl-L-lysine + Acyl-carrier protein (R12428, EC 2.3.1.181). Catalysed by lipoyl(octanoyl) transferase: lipB.
(4) [Glycine cleavage system H]-N6-octanoyl-L-lysine => Dihydrolipoylprotein. [Glycine cleavage system H]-N6-octanoyl-L-lysine + [Fe-S] cluster scaffold protein carrying a [4Fe-4S]2+ cluster + 2 S-Adenosyl-L-methionine + 2 Reduced [2Fe-2S] ferredoxin + 8 H+ <=> Dihydrolipoylprotein + [Fe-S] cluster scaffold protein + 2 Hydrogen sulfide + 4 Fe2+ + 2 L-Methionine + 2 5'-Deoxyadenosine + 2 Oxidized [2Fe-2S] ferredoxin (R12424, EC 2.8.1.8). Catalysed by lipoyl synthase: lipA1, lipA2.

## Reaction sequence 3
(1) Glycine + Lipoylprotein <=> [Protein]-S8-aminomethyldihydrolipoyllysine + CO2 (R03425, EC 1.4.4.2). Catalysed by glycine cleavage system P protein (glycine dehydrogenase): gcvP2 (FIU92_19855), gcvP1 (FIU92_14965).
(2) [Protein]-S8-aminomethyldihydrolipoyllysine + Tetrahydrofolate <=> Dihydrolipoylprotein + 5,10-Methylenetetrahydrofolate + Ammonia (R04125, EC 2.1.2.10). Catalysed by glycine cleavage system T protein (aminomethyltransferase): gcvT4 (FIU92_19845), gcvT2 (FIU92_14975).
(3) Dihydrolipoylprotein <=> Lipoylprotein. Dihydrolipoylprotein + NAD+ <=> Lipoylprotein + NADH + H+ (R03815, EC 1.8.1.4). Catalysed by dihydrolipoyl dehydrogenase: lpd2, lpd3, lpd1.
(4) From the substrate of step 2: Glycine + Tetrahydrofolate => Ammonia + 5,10-Methylenetetrahydrofolate. Glycine + Tetrahydrofolate + NAD+ <=> 5,10-Methylenetetrahydrofolate + Ammonia + CO2 + NADH + H+ (R01221, EC 1.4.1.27). Catalysed by glycine cleavage system P protein (glycine dehydrogenase): gcvP2, gcvP1; dihydrolipoyl dehydrogenase: lpd2, lpd3, lpd1; glycine cleavage system T protein (aminomethyltransferase): gcvT4, gcvT2; glycine cleavage system H protein: gcvH2 (FIU92_19850), gcvH1 (FIU92_14970).

## Further reactions
* 2-Oxoglutarate + Thiamin diphosphate => 3-Carboxy-1-hydroxypropyl-ThPP. 2-Oxoglutarate + Thiamin diphosphate <=> 3-Carboxy-1-hydroxypropyl-ThPP + CO2 (R00621, EC 1.2.4.2). Catalysed by 2-oxoglutarate dehydrogenase E1 component: sucA (FIU92_01275).
* 3-Carboxy-1-hydroxypropyl-ThPP + Enzyme N6-(lipoyl)lysine <=> [Dihydrolipoyllysine-residue succinyltransferase] S-succinyldihydrolipoyllysine + Thiamin diphosphate (R03316, EC 1.2.4.2). Catalysed by 2-oxoglutarate dehydrogenase E1 component: sucA.
* Links Thiamin diphosphate + 3-Methyl-2-oxobutanoic acid and 2-Methyl-1-hydroxypropyl-ThPP. 3-Methyl-2-oxobutanoic acid + Thiamin diphosphate <=> 2-Methyl-1-hydroxypropyl-ThPP + CO2 (R07599, EC 1.2.4.4). Catalysed by 2-oxoisovalerate dehydrogenase E1 component: pdhB (FIU92_18270).
* Links 2-Methyl-1-hydroxypropyl-ThPP + Enzyme N6-(lipoyl)lysine and Thiamin diphosphate + [Dihydrolipoyllysine-residue (2-methylpropanoyl)transferase] S-(2-methylpropanoyl)dihydrolipoyllysine. 2-Methyl-1-hydroxypropyl-ThPP + Enzyme N6-(lipoyl)lysine <=> [Dihydrolipoyllysine-residue (2-methylpropanoyl)transferase] S-(2-methylpropanoyl)dihydrolipoyllysine + Thiamin diphosphate (R07600, EC 1.2.4.4). Catalysed by 2-oxoisovalerate dehydrogenase E1 component: pdhB.
* Links Thiamin diphosphate + 4-Methyl-2-oxopentanoate and 3-Methyl-1-hydroxybutyl-ThPP. 4-Methyl-2-oxopentanoate + Thiamin diphosphate <=> 3-Methyl-1-hydroxybutyl-ThPP + CO2 (R07601, EC 1.2.4.4). Catalysed by 2-oxoisovalerate dehydrogenase E1 component: pdhB.
* Links 3-Methyl-1-hydroxybutyl-ThPP + Enzyme N6-(lipoyl)lysine and Thiamin diphosphate + [Dihydrolipoyllysine-residue (2-methylpropanoyl)transferase] S-(3-methylbutanoyl)dihydrolipoyllysine. 3-Methyl-1-hydroxybutyl-ThPP + Enzyme N6-(lipoyl)lysine <=> [Dihydrolipoyllysine-residue (2-methylpropanoyl)transferase] S-(3-methylbutanoyl)dihydrolipoyllysine + Thiamin diphosphate (R07602, EC 1.2.4.4). Catalysed by 2-oxoisovalerate dehydrogenase E1 component: pdhB.
* Links Thiamin diphosphate + (S)-3-Methyl-2-oxopentanoic acid and 2-Methyl-1-hydroxybutyl-ThPP. (S)-3-Methyl-2-oxopentanoic acid + Thiamin diphosphate <=> 2-Methyl-1-hydroxybutyl-ThPP + CO2 (R07603, EC 1.2.4.4). Catalysed by 2-oxoisovalerate dehydrogenase E1 component: pdhB.
* Links 2-Methyl-1-hydroxybutyl-ThPP + Enzyme N6-(lipoyl)lysine and Thiamin diphosphate + [Dihydrolipoyllysine-residue (2-methylpropanoyl)transferase] S-(2-methylbutanoyl)dihydrolipoyllysine. 2-Methyl-1-hydroxybutyl-ThPP + Enzyme N6-(lipoyl)lysine <=> [Dihydrolipoyllysine-residue (2-methylpropanoyl)transferase] S-(2-methylbutanoyl)dihydrolipoyllysine + Thiamin diphosphate (R07604, EC 1.2.4.4). Catalysed by 2-oxoisovalerate dehydrogenase E1 component: pdhB.
* [Dihydrolipoyllysine-residue succinyltransferase] S-glutaryldihydrolipoyllysine => Enzyme N6-(dihydrolipoyl)lysine + Glutaryl-CoA. Glutaryl-CoA + Enzyme N6-(dihydrolipoyl)lysine <=> CoA + [Dihydrolipoyllysine-residue succinyltransferase] S-glutaryldihydrolipoyllysine (R02571, EC 2.3.1.61). Catalysed by 2-oxoglutarate dehydrogenase E2 component (dihydrolipoamide succinyltransferase): sucB (FIU92_01270).
* [Dihydrolipoyllysine-residue succinyltransferase] S-succinyldihydrolipoyllysine => Succinyl-CoA + Enzyme N6-(dihydrolipoyl)lysine. Succinyl-CoA + Enzyme N6-(dihydrolipoyl)lysine <=> CoA + [Dihydrolipoyllysine-residue succinyltransferase] S-succinyldihydrolipoyllysine (R02570, EC 2.3.1.61). Catalysed by 2-oxoglutarate dehydrogenase E2 component (dihydrolipoamide succinyltransferase): sucB.

The pathway described above: Lipoic acid metabolism - Ruegeria sp. THAF33
KEGG pathway rut00785
Class: Metabolism > Metabolism of cofactors and vitamins

## Modules complete in this genome
* Glycine cleavage system (M00621)
* Pyruvate oxidation, pyruvate => acetyl-CoA (M00307)
* Lipoic acid biosynthesis, plants and bacteria, octanoyl-ACP => dihydrolipoyl-E2/H (M00881)
